# Glycosaminoglycan biosynthesis - heparan sulfate / heparin - Syngnathus scovelli (Gulf pipefish)
KEGG pathway sscv00534
Organism: Syngnathus scovelli (Gulf pipefish) (Eukaryotes > Animals > Fishes > other Teleostei)
Projected from a reference pathway through KEGG orthologs, so not all of it need apply to this organism.
Class: Metabolism > Glycan biosynthesis and metabolism

Heparan sulfate (HS) and heparin (Hep) are glycosaminoglycans with repeating disaccharide units that consist of alternating residues of alpha-D-glucosamine (GlcN) and uronic acid, the latter being either beta-D-glucuronic acid (GlcA) or alpha-L-iduronic acid (IdoA). In these sugar residues, sulfation modification may be performed at various positions. Structural studies show that Hep possesses a higher degree of sulfation than HS. The biosynthesis of HS/Hep occurs with the addition of the first GlcNAc residue by EXTL3 glycosyltransferase after completion of tetrasaccharide linkage region attached to serine residue of a core protein. The chain polymeraization is then catalyzed by EXT1 and EXT2 transferases. As the chain polymerizes, HS/Hep undergoes a series of modification reactions including N-deacetylation, N-sulfation, epimerization, and subsequently O-sulfation. As final products of biosynthesis, HS is present in the form of hepran sulfate proteoglycan (HSPG) whereas Hep exists as a sugar chain without a core protein. The proteoglycan families with HS, as well as CS (chondroitin sulfate), DS (dermatan sulfate), and KS (keratan sulfate), are composed of two main types depending on the subcellular locations: cell membrane and extracellular matrix. HS/Hep has been shown to bind to a variety of molecules, such as growth factors, chemokines, morphogens, and extracellular matrix components.

Glycosaminoglycan biosynthesis, linkage tetrasaccharide (module M00057, complete in this genome):
Step 1: [Protein]-L-serine => (Xyl)1 (Ser)1. UDP-D-xylose + [Protein]-L-serine <=> UDP + G00154 (R05925, EC 2.4.2.26). Catalysed by protein xylosyltransferase: 125983257, xylt2 (125983679), xylt1 (125969348).
Step 2: (Xyl)1 (Ser)1 => (Gal)1 (Xyl)1 (Ser)1. UDP-D-galactose + G00154 <=> UDP + G00155 (R05926, EC 2.4.1.133). Catalysed by xylosylprotein 4-beta-galactosyltransferase: b4galt7 (125987719).
Step 3: (Gal)1 (Xyl)1 (Ser)1 => (Gal)2 (Xyl)1 (Ser)1. UDP-D-galactose + G00155 <=> UDP + G00156 (R05927, EC 2.4.1.134). Catalysed by galactosylxylosylprotein 3-beta-galactosyltransferase: b3galt6 (125977869).
Step 4: (Gal)2 (Xyl)1 (Ser)1 => (Gal)2 (GlcA)1 (Xyl)1 (Ser)1. UDP-D-glucuronate + G00156 <=> UDP + G00157 (R05928, EC 2.4.1.135). Catalysed by galactosylgalactosylxylosylprotein 3-beta-glucuronosyltransferase 3: b3gat3 (125976589).

Glycosaminoglycan biosynthesis, heparan sulfate backbone (module M00059, complete in this genome):
Step 1: (Gal)2 (GlcA)1 (Xyl)1 (Ser)1 => (Gal)2 (GlcA)1 (GlcNAc)1 (Xyl)1 (Ser)1. UDP-N-acetyl-D-glucosamine + G00157 <=> UDP + G00162 (R05930, EC 2.4.1.223). Catalysed by alpha-1,4-N-acetylglucosaminyltransferase EXTL3: extl3 (125990327).
Step 2: (Gal)2 (GlcA)1 (GlcNAc)1 (Xyl)1 (Ser)1 => (Gal)2 (GlcA)2 (GlcNAc)1 (Xyl)1 (Ser)1. UDP-D-glucuronate + G00162 <=> UDP + G00163 (R05935, EC 2.4.1.225). Catalysed by glucuronyl/N-acetylglucosaminyl transferase EXT1: 125975194, 125990392, ext1b (125986591), 125986799; glucuronyl/N-acetylglucosaminyl transferase EXT2: ext2 (125967040).
Step 3: (Gal)2 (GlcA)2 (GlcNAc)1 (Xyl)1 (Ser)1 => (Gal)2 (GlcA)2 (GlcNAc)2 (Xyl)1 (Ser)1. UDP-N-acetyl-D-glucosamine + G00163 <=> UDP + G00164 (R05936, EC 2.4.1.224). Catalysed by alpha-1,4-N-acetylglucosaminyltransferase EXTL3: extl3.

Further reactions:
- G00164 + UDP-D-glucuronate <=> G00165 + UDP (R10138, EC 2.4.1.225). Catalysed by glucuronyl/N-acetylglucosaminyl transferase EXT1: 125975194, 125990392, ext1b, 125986799; glucuronyl/N-acetylglucosaminyl transferase EXT2: ext2.
- G00165 + UDP-N-acetyl-D-glucosamine <=> G13062 + UDP (R10139, EC 2.4.1.224). Catalysed by glucuronyl/N-acetylglucosaminyl transferase EXT1: 125975194, 125990392, ext1b, 125986799; glucuronyl/N-acetylglucosaminyl transferase EXT2: ext2.

Other genes on the map:
- 125983099: bifunctional heparan sulfate N-deacetylase/N-sulfotransferase 1-like [K02576; EC 3.5.1.-, 2.8.2.8]
- ndst3 (125968722): bifunctional heparan sulfate N-deacetylase/N-sulfotransferase 4 isoform X1 [K02579; EC 3.5.1.-, 2.8.2.8]
- glceb (125967138): D-glucuronyl C5-epimerase B [K01793; EC 5.1.3.17]
- 125967227: heparan sulfate 2-O-sulfotransferase 1-like [K02513; EC 2.8.2.-]
- hs2st1a (125985346): heparan sulfate 2-O-sulfotransferase 1 [K02513; EC 2.8.2.-]
- hs6st1a (125981032): heparan-sulfate 6-O-sulfotransferase 1-A isoform X1 [K02514; EC 2.8.2.-]
- hs6st2 (125989002): heparan-sulfate 6-O-sulfotransferase 2 [K08102; EC 2.8.2.-]
- hs6st3b (125973966): heparan-sulfate 6-O-sulfotransferase 3-B isoform X1 [K08103; EC 2.8.2.-]
- 125988235: heparan-sulfate 6-O-sulfotransferase 3-B-like [K08103; EC 2.8.2.-]
- hs3st1l1 (125978668): heparan sulfate (glucosamine) 3-O-sulfotransferase 1-like1 [K01024; EC 2.8.2.23]
- hs3st1 (125978847): heparan sulfate glucosamine 3-O-sulfotransferase 1 [K01024; EC 2.8.2.23]
- hs3st1l2 (125994167): heparan sulfate (glucosamine) 3-O-sulfotransferase 1-like 2 [K01024; EC 2.8.2.23]
- hs3st2 (125983879): heparan sulfate glucosamine 3-O-sulfotransferase 2 [K07808; EC 2.8.2.29]
- 125991402: heparan sulfate glucosamine 3-O-sulfotransferase 2-like isoform X1 [K07808; EC 2.8.2.29]
- 125990855: heparan sulfate glucosamine 3-O-sulfotransferase 3B1-like [K07809; EC 2.8.2.30]
- hs3st3l (125991607): heparan sulfate (glucosamine) 3-O-sulfotransferase 3-like isoform X1 [K07809; EC 2.8.2.30]

Compounds on the reference map, across all species:
Acetate; 3'-Phosphoadenylyl sulfate; Adenosine 3',5'-bisphosphate; [Protein]-L-serine; (Xyl)1 (Ser)1; (Gal)1 (Xyl)1 (Ser)1; (Gal)2 (Xyl)1 (Ser)1; (Gal)2 (GlcA)1 (Xyl)1 (Ser)1; (Gal)2 (GlcA)1 (GlcNAc)1 (Xyl)1 (Ser)1; (Gal)2 (GlcA)2 (GlcNAc)1 (Xyl)1 (Ser)1; (Gal)2 (GlcA)2 (GlcNAc)2 (Xyl)1 (Ser)1

Modules complete in this genome:
- Glycosaminoglycan biosynthesis, linkage tetrasaccharide (M00057)
- Glycosaminoglycan biosynthesis, heparan sulfate backbone (M00059)

Related pathways:
- Glycosaminoglycan degradation
